Glutathione metabolism - Actinoalloteichus hymeniacidonis
KEGG pathway ahm00480
Organism: Actinoalloteichus hymeniacidonis (Prokaryotes > Bacteria > Actinomycetota > Actinoalloteichus)
Genes are placed on KEGG's reference pathway by orthology. The organism may not use every step.
Class: Metabolism > Metabolism of other amino acids

## Reactions
- L-Glutamate => gamma-L-Glutamyl-L-cysteine. ATP + L-Glutamate + L-Cysteine <=> ADP + Orthophosphate + gamma-L-Glutamyl-L-cysteine (R00894, EC 6.3.2.2). Catalysed by glutamate---cysteine ligase: TL08_10800, TL08_20290; glutamate---cysteine ligase / carboxylate-amine ligase: TL08_13200.
- 5-Oxoproline => L-Glutamate. ATP + 5-Oxoproline + 2 H2O <=> ADP + Orthophosphate + L-Glutamate (R00251, EC 3.5.2.9). Catalysed by 5-oxoprolinase (ATP-hydrolysing) subunit A: TL08_09520.
- Glutathione => Cys-Gly + L-Glutamate. Glutathione + H2O <=> Cys-Gly + L-Glutamate (R00494, EC 3.4.19.13). Catalysed by gamma-glutamyltranspeptidase / glutathione hydrolase: TL08_17055.
- Cys-Gly => Glycine + L-Cysteine. Cys-Gly + H2O <=> L-Cysteine + Glycine (R00899, EC 3.4.11.1, 3.4.11.2). Catalysed by leucyl aminopeptidase: TL08_04615, TL08_21855; aminopeptidase N: TL08_07920.
- Glutathione + L-Amino acid => (5-L-Glutamyl)-L-amino acid + Cys-Gly. Glutathione + L-Amino acid <=> Cys-Gly + (5-L-Glutamyl)-L-amino acid (R01262, EC 2.3.2.2). Catalysed by gamma-glutamyltranspeptidase / glutathione hydrolase: TL08_17055.
- R-S-Glutathione => R-S-Cysteinylglycine + L-Glutamate. R-S-Glutathione + H2O <=> R-S-Cysteinylglycine + L-Glutamate (R03916, EC 2.3.2.2). Catalysed by gamma-glutamyltranspeptidase / glutathione hydrolase: TL08_17055.
- R-S-Cysteinylglycine => S-Substituted L-cysteine + Glycine. R-S-Cysteinylglycine + H2O <=> S-Substituted L-cysteine + Glycine (R04951, EC 3.4.11.1, 3.4.11.2). Catalysed by leucyl aminopeptidase: TL08_04615, TL08_21855; aminopeptidase N: TL08_07920.
- NADP+ => NADPH. Isocitrate + NADP+ <=> 2-Oxoglutarate + CO2 + NADPH + H+ (R00267, EC 1.1.1.42). Catalysed by isocitrate dehydrogenase: TL08_24485.
- NADP+ => NADPH. 6-Phospho-D-gluconate + NADP+ <=> D-Ribulose 5-phosphate + CO2 + NADPH + H+ (R01528, EC 1.1.1.44). Catalysed by 6-phosphogluconate dehydrogenase: TL08_00015, TL08_17845.
- NADP+ => NADPH. beta-D-Glucose 6-phosphate + NADP+ <=> D-Glucono-1,5-lactone 6-phosphate + NADPH + H+ (R02736, EC 1.1.1.363, 1.1.1.49). Catalysed by glucose-6-phosphate 1-dehydrogenase: TL08_11685.
